# Arginine and proline metabolism - Eutrema salsugineum (saltwater cress)
KEGG pathway eus00330
Organism: Eutrema salsugineum (saltwater cress) (Eukaryotes > Plants > Eudicots > Mustard family)
Projected from a reference pathway through KEGG orthologs, so not all of it need apply to this organism.
Class: Metabolism > Amino acid metabolism

Proline metabolism (module M00972, complete in this genome):
1) L-Ornithine <=> L-Glutamate 5-semialdehyde. L-Ornithine + 2-Oxoglutarate <=> L-Glutamate 5-semialdehyde + L-Glutamate (R00667, EC 2.6.1.13). Catalysed by ornithine--oxo-acid transaminase: EUTSA_v10000861mg.
2) L-Glutamate 5-semialdehyde <=> (S)-1-Pyrroline-5-carboxylate. L-Glutamate 5-semialdehyde <=> (S)-1-Pyrroline-5-carboxylate + H2O (R03314). Non-enzymatic.
3) (S)-1-Pyrroline-5-carboxylate <=> L-Proline. L-Proline + NAD+ <=> (S)-1-Pyrroline-5-carboxylate + NADH + H+ (R01248, EC 1.5.1.2). Catalysed by pyrroline-5-carboxylate reductase: EUTSA_v10014353mg. Alternatively: L-Proline + NADP+ <=> (S)-1-Pyrroline-5-carboxylate + NADPH + H+ (R01251, EC 1.5.1.2). Catalysed by pyrroline-5-carboxylate reductase: EUTSA_v10014353mg.
4) L-Proline => (S)-1-Pyrroline-5-carboxylate. L-Proline + Quinone <=> (S)-1-Pyrroline-5-carboxylate + Hydroquinone (R01253, EC 1.5.5.2). Catalysed by proline dehydrogenase: EUTSA_v10004065mg, EUTSA_v10027738mg.

Proline biosynthesis, glutamate => proline (module M00015, complete in this genome):
1) L-Glutamate => L-Glutamyl 5-phosphate. ATP + L-Glutamate <=> ADP + L-Glutamyl 5-phosphate (R00239, EC 2.7.2.11). Catalysed by delta-1-pyrroline-5-carboxylate synthetase: EUTSA_v10010150mg, EUTSA_v10016322mg.
2) L-Glutamyl 5-phosphate => L-Glutamate 5-semialdehyde. L-Glutamate 5-semialdehyde + Orthophosphate + NADP+ <=> L-Glutamyl 5-phosphate + NADPH + H+ (R03313, EC 1.2.1.41). Catalysed by delta-1-pyrroline-5-carboxylate synthetase: EUTSA_v10010150mg, EUTSA_v10016322mg.
3) L-Glutamate 5-semialdehyde <=> (S)-1-Pyrroline-5-carboxylate. L-Glutamate 5-semialdehyde <=> (S)-1-Pyrroline-5-carboxylate + H2O (R03314). Non-enzymatic.
4) (S)-1-Pyrroline-5-carboxylate <=> L-Proline. Reaction R01251 (EUTSA_v10014353mg), as in step 3 of module M00972.

Polyamine biosynthesis, arginine => agmatine => putrescine => spermidine (module M00133, partly present):
1) L-Arginine => Agmatine. L-Arginine <=> Agmatine + CO2 (R00566, EC 4.1.1.19). Catalysed by arginine decarboxylase: EUTSA_v10022578mg, EUTSA_v10024529mg.
2) Agmatine => Putrescine. Reaction R01157. No gene is listed for this step.
3) New starting compound: S-Adenosyl-L-methionine => S-Adenosylmethioninamine. S-Adenosyl-L-methionine + H+ <=> S-Adenosylmethioninamine + CO2 (R00178, EC 4.1.1.50). Catalysed by S-adenosylmethionine decarboxylase: EUTSA_v10004463mg, EUTSA_v10013987mg, EUTSA_v10015260mg, EUTSA_v10022357mg.
4) S-Adenosylmethioninamine + Putrescine => Spermidine. S-Adenosylmethioninamine + Putrescine <=> 5'-Methylthioadenosine + Spermidine (R01920, EC 2.5.1.16). Catalysed by spermidine synthase: EUTSA_v10007822mg, EUTSA_v10013929mg.

Further reactions:
* N4-Acetylaminobutanal => 4-Acetamidobutanoate. N4-Acetylaminobutanal + NAD+ + H2O <=> 4-Acetamidobutanoate + NADH + H+ (R05050, EC 1.2.1.3). Catalysed by aldehyde dehydrogenase (NAD+): EUTSA_v10007303mg, EUTSA_v10010271mg, EUTSA_v10011438mg, EUTSA_v10020345mg, EUTSA_v10022980mg, EUTSA_v10024844mg, EUTSA_v10025045mg; aldehyde dehydrogenase family 7 member A1: EUTSA_v10011405mg.
* L-Glutamate 5-semialdehyde => L-Glutamate. L-Glutamate 5-semialdehyde + NADP+ + H2O <=> L-Glutamate + NADPH + H+ (R13148, EC 1.2.1.88). Catalysed by 1-pyrroline-5-carboxylate dehydrogenase: EUTSA_v10003935mg.
* L-Arginine => L-Ornithine. L-Arginine + H2O <=> L-Ornithine + Urea (R00551, EC 3.5.3.1). Catalysed by arginase: EUTSA_v10028793mg.
* L-Arginine => N(omega)-Hydroxyarginine. L-Arginine + Oxygen + NADPH + H+ <=> N(omega)-Hydroxyarginine + NADP+ + H2O (R00558, EC 1.14.13.39). Catalysed by nitric oxide-associated protein 1, plant: EUTSA_v10010252mg.
* N(omega)-Hydroxyarginine => Nitric oxide. NADPH + 2 N(omega)-Hydroxyarginine + 2 Oxygen + H+ <=> NADP+ + 2 Nitric oxide + 2 L-Citrulline + 2 H2O (R00111, EC 1.14.13.39). Catalysed by nitric oxide-associated protein 1, plant: EUTSA_v10010252mg.
* 4-Guanidinobutanamide => 4-Guanidinobutanoate. 4-Guanidinobutanamide + H2O <=> 4-Guanidinobutanoate + Ammonia (R03180, EC 3.5.1.4). Catalysed by amidase: EUTSA_v10007679mg, EUTSA_v10025156mg.
* Agmatine => N-Carbamoylputrescine. Agmatine + H2O <=> N-Carbamoylputrescine + Ammonia (R01416, EC 3.5.3.12). Catalysed by agmatine deiminase: EUTSA_v10013807mg.
* N-Carbamoylputrescine => Putrescine. N-Carbamoylputrescine + H2O <=> Putrescine + CO2 + Ammonia (R01152, EC 3.5.1.53). Catalysed by N-carbamoylputrescine amidase: EUTSA_v10017003mg.
* 4-Aminobutyraldehyde => 4-Aminobutanoate. 4-Aminobutyraldehyde + NADP+ + H2O <=> 4-Aminobutanoate + NADPH + H+ (R01986, EC 1.2.1.3). Catalysed by aldehyde dehydrogenase (NAD+): EUTSA_v10007303mg, EUTSA_v10010271mg, EUTSA_v10011438mg, EUTSA_v10020345mg, EUTSA_v10022980mg, EUTSA_v10024844mg, EUTSA_v10025045mg; aldehyde dehydrogenase family 7 member A1: EUTSA_v10011405mg.
* 4-Aminobutyraldehyde => 4-Aminobutanoate. 4-Aminobutyraldehyde + NAD+ + H2O <=> 4-Aminobutanoate + NADH + H+ (R02549, EC 1.2.1.3). Catalysed by aldehyde dehydrogenase (NAD+): EUTSA_v10007303mg, EUTSA_v10010271mg, EUTSA_v10011438mg, EUTSA_v10020345mg, EUTSA_v10022980mg, EUTSA_v10024844mg, EUTSA_v10025045mg; aldehyde dehydrogenase family 7 member A1: EUTSA_v10011405mg.
* Spermidine => 4-Aminobutyraldehyde. Spermidine + Oxygen + H2O <=> 1,3-Diaminopropane + 4-Aminobutyraldehyde + Hydrogen peroxide (R01914, EC 1.5.3.14). Catalysed by polyamine oxidase: EUTSA_v10015601mg.
* Spermine => Spermidine. Spermine + Oxygen + H2O <=> Spermidine + 3-Aminopropanal + Hydrogen peroxide (R09076, EC 1.5.3.16, 1.5.3.17). Catalysed by spermine oxidase: EUTSA_v10024841mg; polyamine oxidase: EUTSA_v10015601mg; polyamine oxidase: EUTSA_v10005954mg, EUTSA_v10016573mg, EUTSA_v10018447mg.
* Spermidine => Putrescine. Spermidine + Oxygen + H2O <=> Putrescine + 3-Aminopropanal + Hydrogen peroxide (R09077, EC 1.5.3.17). Catalysed by polyamine oxidase: EUTSA_v10005954mg, EUTSA_v10016573mg, EUTSA_v10018447mg.
* L-Glutamate 5-semialdehyde => L-Glutamate. L-Glutamate 5-semialdehyde + NAD+ + H2O <=> L-Glutamate + NADH + H+ (R00245, EC 1.2.1.88). Catalysed by 1-pyrroline-5-carboxylate dehydrogenase: EUTSA_v10003935mg.
* (S)-1-Pyrroline-5-carboxylate => L-Glutamate. (S)-1-Pyrroline-5-carboxylate + NAD+ + 2 H2O <=> L-Glutamate + NADH + H+ (R00707, EC 1.2.1.88). Catalysed by 1-pyrroline-5-carboxylate dehydrogenase: EUTSA_v10003935mg.
* L-Proline => Hydroxyproline. L-Proline + 2-Oxoglutarate + Oxygen <=> Hydroxyproline + Succinate + CO2 (R01252, EC 1.14.11.2). Catalysed by prolyl 4-hydroxylase: EUTSA_v10000619mg, EUTSA_v10004627mg, EUTSA_v10004714mg, EUTSA_v10014223mg, EUTSA_v10017046mg, EUTSA_v10021226mg, EUTSA_v10022796mg, EUTSA_v10025829mg, EUTSA_v10025904mg, EUTSA_v10027274mg.
* L-1-Pyrroline-3-hydroxy-5-carboxylate => Hydroxyproline. Hydroxyproline + NAD+ <=> L-1-Pyrroline-3-hydroxy-5-carboxylate + NADH + H+ (R03291, EC 1.5.1.2). Catalysed by pyrroline-5-carboxylate reductase: EUTSA_v10014353mg.
* L-1-Pyrroline-3-hydroxy-5-carboxylate => Hydroxyproline. Hydroxyproline + NADP+ <=> L-1-Pyrroline-3-hydroxy-5-carboxylate + NADPH + H+ (R03293, EC 1.5.1.2). Catalysed by pyrroline-5-carboxylate reductase: EUTSA_v10014353mg.
* L-4-Hydroxyglutamate semialdehyde => L-erythro-4-Hydroxyglutamate. L-erythro-4-Hydroxyglutamate + NADH + H+ <=> L-4-Hydroxyglutamate semialdehyde + NAD+ + H2O (R05051, EC 1.2.1.88). Catalysed by 1-pyrroline-5-carboxylate dehydrogenase: EUTSA_v10003935mg.
* L-erythro-4-Hydroxyglutamate => (4R)-4-Hydroxy-2-oxoglutarate. L-erythro-4-Hydroxyglutamate + 2-Oxoglutarate <=> (4R)-4-Hydroxy-2-oxoglutarate + L-Glutamate (R05052, EC 2.6.1.1). Catalysed by aspartate aminotransferase, chloroplastic: EUTSA_v10025142mg; aspartate aminotransferase, cytoplasmic: EUTSA_v10013515mg, EUTSA_v10013703mg, EUTSA_v10015824mg, EUTSA_v10023500mg; aspartate aminotransferase, mitochondrial: EUTSA_v10016690mg, EUTSA_v10016781mg, EUTSA_v10016910mg, EUTSA_v100176310m, EUTSA_v10017723mg, EUTSA_v10017805mg.
* L-1-Pyrroline-3-hydroxy-5-carboxylate => L-erythro-4-Hydroxyglutamate. L-1-Pyrroline-3-hydroxy-5-carboxylate + NAD+ + 2 H2O <=> L-erythro-4-Hydroxyglutamate + NADH + H+ (R04444, EC 1.2.1.88). Catalysed by 1-pyrroline-5-carboxylate dehydrogenase: EUTSA_v10003935mg.
* L-1-Pyrroline-3-hydroxy-5-carboxylate => L-erythro-4-Hydroxyglutamate. L-1-Pyrroline-3-hydroxy-5-carboxylate + NADP+ + 2 H2O <=> L-erythro-4-Hydroxyglutamate + NADPH + H+ (R04445, EC 1.2.1.88). Catalysed by 1-pyrroline-5-carboxylate dehydrogenase: EUTSA_v10003935mg.
* 1-Pyrroline-2-carboxylate => L-Proline. L-Proline + NAD+ <=> 1-Pyrroline-2-carboxylate + NADH + H+ (R01246, EC 1.5.1.1). Catalysed by 1-piperideine-2-carboxylate/1-pyrroline-2-carboxylate reductase [NAD(P)H]: EUTSA_v10014103mg.
* 1-Pyrroline-2-carboxylate => L-Proline. L-Proline + NADP+ <=> 1-Pyrroline-2-carboxylate + NADPH + H+ (R01249, EC 1.5.1.1). Catalysed by 1-piperideine-2-carboxylate/1-pyrroline-2-carboxylate reductase [NAD(P)H]: EUTSA_v10014103mg.
* Peptide => L-Proline. Peptide + H2O <=> L-Proline + Peptide (R00135, EC 3.4.11.5). Catalysed by proline iminopeptidase: EUTSA_v10022723mg.

Compounds on the reference map, across all species:
Peptide; S-Adenosyl-L-methionine; Pyruvate; L-Glutamate; Glyoxylate; L-Arginine; L-Ornithine; Urea; Putrescine; L-Proline; Agmatine; Sarcosine; p-Coumaroyl-CoA; Creatine; Spermidine; 4-Aminobutanoate; Feruloyl-CoA; 5-Aminopentanoate; N-Carbamoylputrescine; L-Aspartate 4-semialdehyde; Nitric oxide; 4-Aminobutyraldehyde; Guanidinoacetate; Spermine; D-Proline; Creatinine; Homocarnosine; 1,3-Diaminopropane; 4-Guanidinobutanoate; N-Carbamoylsarcosine; 5-Amino-2-oxopentanoic acid; S-Adenosylmethioninamine; Hydroxyproline; L-Glutamate 5-semialdehyde; N-Acetyl-L-glutamate 5-semialdehyde; Nopaline; Phosphocreatine; N-Methylhydantoin; 4-Guanidinobutanal; N-Acetylputrescine; 4-Acetamidobutanoate; 4-Guanidinobutanamide; Phosphoguanidinoacetate; L-Glutamyl 5-phosphate; N2-Succinyl-L-arginine; Norspermidine; N2-Succinyl-L-ornithine; 1-Pyrroline-2-carboxylate; 5-Guanidino-2-oxopentanoate; (S)-1-Pyrroline-5-carboxylate; Octopine; L-1-Pyrroline-3-hydroxy-5-carboxylate; trans-3-Hydroxy-L-proline; N-Succinyl-L-glutamate; N-Succinyl-L-glutamate 5-semialdehyde; N(omega)-Hydroxyarginine; N4-Acetylaminobutanal; L-4-Hydroxyglutamate semialdehyde; L-Arginine phosphate; (4R)-4-Hydroxy-2-oxoglutarate; L-erythro-4-Hydroxyglutamate; Feruloylputrescine; gamma-L-Glutamylputrescine; gamma-Glutamyl-gamma-aminobutyraldehyde; 4-(L-gamma-Glutamylamino)butanoate; Carboxyspermidine; Carboxynorspermidine; p-Coumaroylputrescine; cis-3-Hydroxy-L-proline; N1-(3-Aminopropyl)agmatine; N1-[(S)-3-amino-3-carboxypropyl]agmatine

Modules complete in this genome:
* Proline biosynthesis, glutamate => proline (M00015)
* Proline degradation, proline => glutamate (M00970)
* Proline metabolism (M00972)

Related pathways:
* Citrate cycle (TCA cycle); Arginine biosynthesis; Alanine, aspartate and glutamate metabolism; Glycine, serine and threonine metabolism; Cysteine and methionine metabolism; Lysine degradation; beta-Alanine metabolism; D-Amino acid metabolism; Glutathione metabolism; Glyoxylate and dicarboxylate metabolism; Butanoate metabolism; Pantothenate and CoA biosynthesis; Tropane, piperidine and pyridine alkaloid biosynthesis
